2792979.8 (emmamglass/bacterialvaginosis_interactions): Cysteine and methionine metabolism
Organism: Gardnerella swidsinskii
18 reactions and 20 genes.
The model file names no subsystems; reactions are grouped by the subsystem or pathway that their identifiers have in BiGG, VMH, KEGG or MetaCyc, so a group may be only a fragment of its pathway.
Gene identifiers with a prefix, such as gva:HMPREF0424_0220, appear to be sequence matches in KEGG and can belong to other species.

1. 5'-methylthioadenosine nucleosidase (rxn30734_c), EC 3.2.2.16, 3.2.2.9
   5-Methylthioadenosine + H2O <=> 5-Methylthio-D-ribose + Adenine  (cytosol)
   Genes: gva:HMPREF0424_0220

2. S-Adenosyl-L-homocysteine homocysteinylribohydrolase (rxn00143_c), EC 3.2.2.9
   H2O + S-Adenosyl-homocysteine <=> S-Ribosylhomocysteine + Adenine  (cytosol)
   Genes: gva:HMPREF0424_0220

3. S-(5-deoxy-D-ribos-5-yl)-L-homocysteine homocysteine-lyase[(4S)-4,5-dihydroxypentan-2,3-dione-forming] (rxn14169_c), EC 4.4.1.21
   S-Ribosylhomocysteine => N-(3-Oxododecanoyl)homoserine lactone + Homocysteine  (cytosol)
   Genes: gva:HMPREF0424_1054

4. 5-Methyltetrahydropteroyltriglutamate---Homocysteine S-Methyltransferase (rxn35284_c), EC 2.1.1.14
   5-Methyltetrahydropteroyltri-L-glutamate + Homocysteine => Tetrahydropteroyltri-L-glutamate + L-Methionine  (cytosol)
   Genes: gva:HMPREF0424_0934

5. Methionine Adenosyltransferase (rxn28979_c), EC 2.5.1.6
   L-Methionine + H2O + ATP => Phosphate + PPi + S-Adenosyl-L-methionine + H+  (cytosol)
   Genes: geq:CG018_04705 or gva:HMPREF0424_0913

6. DNA (cytosine-5-)-methyltransferase (rxn35283_c), EC 2.1.1.37
   S-Adenosyl-L-methionine + DNA cytosine <=> S-Adenosyl-homocysteine + DNA 5-methylcytosine + H+  (cytosol)
   Genes: mani:DP067_03585 or ank:AnaeK_3948 or gva:HMPREF0424_0535 or rto:RTO_14860

7. 5-Methyltetrahydrofolate:L-homocysteine S-methyltransferase (rxn35345_c), EC 2.1.1.13
   Homocysteine + 5-Methyltetrahydrofolate <=> L-Methionine + Tetrahydrofolate  (cytosol)
   Genes: daa:AKL17_2636

8. Homoserine O-Succinyltransferase (rxn33981_c), EC 2.3.1.46
   Succinyl-CoA + L-Homoserine => O-Succinyl-L-homoserine + CoA  (cytosol)
   Genes: gva:HMPREF0424_0141

9. Acetyl-CoA:L-homoserine O-acetyltransferase (rxn01303_c), EC 2.3.1.31
   Acetyl-CoA + L-Homoserine => O-Acetyl-L-homoserine + CoA  (cytosol)
   Genes: gva:HMPREF0424_0141

10. O-Acetyl-L-Homoserine:Hydrogen Sulfide S-(3-Amino-3-Carboxypropyl)Transferase (rxn35281_c), EC 2.5.1.49, 4.2.99.10
   H2S + O-Acetyl-L-homoserine => Homocysteine + Acetate  (cytosol)
   Genes: gva:HMPREF0424_0640

11. Serine Acetyltransferase (rxn27109_c), EC 2.3.1.30
   Acetyl-CoA + L-Serine <=> CoA + O-Acetyl-L-serine  (cytosol)
   Genes: gvh:HMPREF9231_0552 or mpl:Mpal_1220

12. Cysteine Synthase (rxn32343_c), EC 2.5.1.47, 2.5.1.65
   H2S + O-Acetyl-L-serine => Acetate + L-Cysteine  (cytosol)
   Genes: gva:HMPREF0424_0549 or pfla:Pflav_073950

13. CGT (rxn34671_c), EC 2.6.1.1, 2.6.1.3
   Mercaptopyruvate + L-Glutamate <=> 2-Oxoglutarate + L-Cysteine  (cytosol)
   Genes: gva:HMPREF0424_1220

14. L-Cysteate:2-oxoglutarate aminotransferase (rxn33740_c), EC 2.6.1.1
   L-Cysteate + 2-Oxoglutarate <=> 3-Sulfopyruvate + L-Glutamate  (cytosol)
   Genes: gva:HMPREF0424_1220

15. 3-Sulfino-L-Alanine:2-Oxoglutarate Aminotransferase (rxn33295_c), EC 2.6.1.1
   3-Sulfinoalanine + 2-Oxoglutarate <=> 3-Sulfinopyruvate + L-Glutamate  (cytosol)
   Genes: gva:HMPREF0424_1220

16. (R)-2-hydroxyacid:NAD+ oxidoreductase (rxn04934_c), EC 1.1.1.272, 1.1.1.337
   (2R)-3-Sulfolactate + NAD <=> NADH + H+ + 3-Sulfopyruvate  (cytosol)
   Genes: gva:HMPREF0424_0584

17. 3-Mercaptolactate:NAD+ oxidoreductase (rxn02228_c), EC 1.1.1.27
   3-Mercaptolactate + NAD <=> NADH + H+ + Mercaptopyruvate  (cytosol)
   Genes: gva:HMPREF0424_0663

18. L-Serine hydro-lyase (deaminating) (rxn00426_c), EC 4.3.1.17
   L-Serine <=> Dehydroalanine + H2O  (cytosol)
   Genes: gva:HMPREF0424_0569

Genes: mani:DP067_03585, ank:AnaeK_3948, gva:HMPREF0424_0535, rto:RTO_14860, geq:CG018_04705, gva:HMPREF0424_0913, gva:HMPREF0424_0220, gva:HMPREF0424_0141, gva:HMPREF0424_0640, gva:HMPREF0424_1220, gva:HMPREF0424_1054, gva:HMPREF0424_0934, gvh:HMPREF9231_0552, mpl:Mpal_1220, gva:HMPREF0424_0663, gva:HMPREF0424_0549, pfla:Pflav_073950, gva:HMPREF0424_0569, gva:HMPREF0424_0584, daa:AKL17_2636